UMP biosynthesis via salvage pathway in Legionella adelaidensis

Class: Pyrimidine metabolism. Proteins placed by automatic annotation (unreviewed entries).

Sub-pathway: UMP from uridine
Step 1 of 1: uridine/cytidine kinase (EC 2.7.1.48). Genes: udk (Lade_0106, A0A0W0R309)
  cytidine + ATP = CMP + ADP + H(+) [RHEA:24674]
  uridine + ATP = UMP + ADP + H(+) [RHEA:16825]

Not placed at a step:
Other members. Genes: Lade_0983 (A0A0W0R5L7)
